# Homologous recombination - Pseudoxanthomonas japonensis
KEGG pathway pjp03440
Organism: Pseudoxanthomonas japonensis (Prokaryotes > Bacteria > other Gammaproteobacteria > Pseudoxanthomonas)
Derived from the reference map by orthology, which does not show that the pathway is active here.
Only part of this genome's gene assignments is listed here.
Class: Genetic Information Processing > Replication and repair

## Genes
  pnp (LAG73_05230): polyribonucleotide nucleotidyltransferase [K00962; EC 2.7.7.8]
  ruvC (LAG73_13465): crossover junction endodeoxyribonuclease RuvC [K01159; EC 3.1.21.10]
  LAG73_06495: replicative DNA helicase [K02314; EC 5.6.2.3]
  dnaG (LAG73_18880): DNA primase [K02316; EC 2.7.7.101]
  polA (LAG73_16710): DNA polymerase I [K02335; EC 2.7.7.7]
  dnaE (LAG73_03995): DNA polymerase III subunit alpha [K02337; EC 2.7.7.7]
  dnaN (LAG73_17440): DNA polymerase III subunit beta [K02338; EC 2.7.7.7]
  LAG73_14015: DNA polymerase III subunit chi [K02339; EC 2.7.7.7]
  holA (LAG73_03885): DNA polymerase III subunit delta [K02340; EC 2.7.7.7]
  LAG73_10280: DNA polymerase III subunit delta' [K02341; EC 2.7.7.7]
  dnaQ (LAG73_10510): DNA polymerase III subunit epsilon [K02342; EC 2.7.7.7]
  dnaX (LAG73_10380): DNA polymerase III subunit gamma/tau [K02343; EC 2.7.7.7]
  ruvA (LAG73_13460): Holliday junction branch migration protein RuvA [K03550]
  ruvB (LAG73_13450): Holliday junction branch migration DNA helicase RuvB [K03551; EC 5.6.2.4]
  recA (LAG73_04550): recombination protein RecA [K03553]
  recX (LAG73_04555): regulatory protein [K03565]
  recD (LAG73_17740): exodeoxyribonuclease V subunit alpha [K03581; EC 3.1.11.5]
  recB (LAG73_17735): exodeoxyribonuclease V subunit beta [K03582; EC 3.1.11.5]
  recC (LAG73_17730): exodeoxyribonuclease V subunit gamma [K03583; EC 3.1.11.5]
  recO (LAG73_10035): DNA repair protein RecO (recombination protein O) [K03584]
  recF (LAG73_17450): DNA replication and repair protein RecF [K03629]
  recN (LAG73_06670): DNA repair protein RecN (Recombination protein N) [K03631]
  recQ (LAG73_13370): DNA helicase RecQ [K03654; EC 5.6.2.4]
  recG (LAG73_01785): ATP-dependent DNA helicase RecG [K03655; EC 5.6.2.4]
  uvrD (LAG73_16725): DNA helicase II [K03657; EC 5.6.2.4]
  LAG73_16220: primosomal protein N' [K04066; EC 5.6.2.4]
  recR (LAG73_10370): recombination protein RecR [K06187]
  recJ (LAG73_06780): single-stranded-DNA-specific exonuclease [K07462; EC 3.1.-.-]
